Organism: Galdieria sulphuraria
Source: MapMan bin assignment (Mercator4 X4, Ensembl Plants 39)

Component (1):
Gasu_62480

Tim8 component (1):
Gasu_24500

Tim10 component (1):
Gasu_31740

Tim13 component (2):
Gasu_01550 Gasu_47270

MapMan bin: Protein translocation > mitochondrion > inner mitochondrion membrane TIM22 insertion system
Identifier: 23.2.4
Parent bin: Protein translocation > mitochondrion
Child terms with annotated genes: Protein translocation > mitochondrion > inner mitochondrion membrane TIM22 insertion system > Tim22 component (1); Protein translocation > mitochondrion > inner mitochondrion membrane TIM22 insertion system > Tim8 component (1); Protein translocation > mitochondrion > inner mitochondrion membrane TIM22 insertion system > Tim10 component (1); Protein translocation > mitochondrion > inner mitochondrion membrane TIM22 insertion system > Tim13 component (2)
